O-Antigen nucleotide sugar biosynthesis - Staphylococcus lutrae
KEGG pathway slz00541
Organism: Staphylococcus lutrae (Prokaryotes > Bacteria > Bacilli > Staphylococcus)
Derived from the reference map by orthology, which does not show that the pathway is active here.
Class: Metabolism > Glycan biosynthesis and metabolism

UDP-ManNAcA biosynthesis, UDP-GlcNAc => UDP-ManNAcA (module M01014, complete in this genome)
1) UDP-N-acetyl-alpha-D-glucosamine <=> UDP-N-acetyl-D-mannosamine (R00420, EC 5.1.3.14). Catalysed by UDP-N-acetylglucosamine 2-epimerase (non-hydrolysing): B5P37_02565.
2) UDP-N-acetyl-D-mannosamine => UDP-N-acetyl-D-mannosaminouronate. UDP-N-acetyl-D-mannosamine + 2 NAD+ + H2O <=> UDP-N-acetyl-D-mannosaminouronate + 2 NADH + 2 H+ (R03317, EC 1.1.1.336). Catalysed by UDP-N-acetyl-D-mannosaminuronic acid dehydrogenase: B5P37_09295.

Further reactions
* D-Glucose 1-phosphate <=> UDP-glucose. UTP + D-Glucose 1-phosphate <=> Diphosphate + UDP-glucose (R00289, EC 2.7.7.9). Catalysed by UTP--glucose-1-phosphate uridylyltransferase: B5P37_04905.
* N-Acetyl-alpha-D-glucosamine 1-phosphate => UDP-N-acetyl-alpha-D-glucosamine. UTP + N-Acetyl-alpha-D-glucosamine 1-phosphate <=> Diphosphate + UDP-N-acetyl-alpha-D-glucosamine (R00416, EC 2.7.7.23). Catalysed by bifunctional UDP-N-acetylglucosamine pyrophosphorylase / glucosamine-1-phosphate N-acetyltransferase: B5P37_06795.

Other genes on the map
* B5P37_03465: UDP-glucose 4-epimerase GalE [K01784; EC 5.1.3.2]
* B5P37_04580: NAD-dependent dehydratase [K01784; EC 5.1.3.2]
* B5P37_02715: mannose-6-phosphate isomerase, class I [K01809; EC 5.3.1.8]

Modules complete in this genome
* UDP-ManNAcA biosynthesis, UDP-GlcNAc => UDP-ManNAcA (M01014)
